Organism: Sulfitobacter delicatus. Proteins placed by automatic annotation (unreviewed entries).

Sub-pathway: D-glyceraldehyde 3-phosphate and glycerone phosphate from D-glucose
Step 2 of 4: glucose-6-phosphate isomerase (EC 5.3.1.9). Genes: pgi (SAMN04489759_10541, A0A1G7RYM6), pgi (SAMN04489759_10773, A0A1G7TX94)
  alpha-D-glucose 6-phosphate = beta-D-fructose 6-phosphate [RHEA:11816]

Sub-pathway: D-glyceraldehyde 3-phosphate from glycerone phosphate
Step 1 of 1: triose-phosphate isomerase (EC 5.3.1.1). Genes: tpiA (SAMN04489759_10284, A0A1G7KQ80)
  D-glyceraldehyde 3-phosphate = dihydroxyacetone phosphate [RHEA:18585]

Sub-pathway: pyruvate from D-glyceraldehyde 3-phosphate
Step 2 of 5: phosphoglycerate kinase (EC 2.7.2.3). Genes: pgk (SAMN04489759_103389, A0A1G7PMZ7)
  (2R)-3-phosphoglycerate + ATP = (2R)-3-phospho-glyceroyl phosphate + ADP [RHEA:14801]
Step 3 of 5: phosphoglycerate mutase (2,3-diphosphoglycerate-dependent) (EC 5.4.2.11); phosphoglycerate mutase (2,3-diphosphoglycerate-independent) (EC 5.4.2.12). Genes: gpmI (SAMN04489759_101282, A0A1G7I1P9)
  (2R)-2-phosphoglycerate = (2R)-3-phosphoglycerate [RHEA:15901]
Step 4 of 5: phosphopyruvate hydratase (EC 4.2.1.11). Genes: eno (SAMN04489759_10495, A0A1G7QKF4)
  (2R)-2-phosphoglycerate = phosphoenolpyruvate + H2O [RHEA:10164]
Step 5 of 5: pyruvate kinase (EC 2.7.1.40). Genes: SAMN04489759_101186 (A0A1G7HPU5)
  pyruvate + ATP = phosphoenolpyruvate + ADP + H(+) [RHEA:18157]

Not placed at a step:
Other members. Genes: SAMN04489759_104159 (A0A1G7QSN8)

Pathway: glycolysis (carbohydrate degradation) in Sulfitobacter delicatus.
